Ggt7
Organism: Mus musculus (translated from human by orthology)
Evidence: text mining, prediction, high-throughput screens or automatic expansion of pathway diagrams; not curated as such by hand
Identifier: Q99JP7
Protein name: Glutathione hydrolase 7

Text-mined or predicted regulation:
1. Transcription factors without a cited paper, each regulates transcription of Ggt7: Cebpa, Egr1 [PAZAR, DoRothEA confidence D]; Ctcf, Rad21, Srebf1, Srebf2 [ENCODE-proximal]